MapMan bin: Amino acid metabolism > glutamate group amino acid biosynthesis > glutamate-derived amino acids > proline > proline transporter (ProT)
Species: Spirodela polyrhiza
Database: MapMan bin assignment (MapMan store resource 545)
Identifier: 4.1.1.4.3
Parent bin: Amino acid metabolism > glutamate group amino acid biosynthesis > glutamate-derived amino acids > proline

Genes assigned to this bin (5):
spipo23g0007700, spipo23g0008200, spipo23g0007900, spipo23g0008100, spipo23g0008400
